16bestgem Ascophyllum nodosum MALE: anandamide biosynthesis I
Organism: Ascophyllum nodosum
5 reactions and 25 genes.

1. RXN-20502
   an N-arachidonoyl-phosphatidylethanolamine + H2O → a phosphatidate + H+ + anandamide  (cytosol)
   Genes: A_nodosum_M_contig1485_15_2

2. RXN-20514
   a 1-arachidonoyl-2-acyl-sn-glycerol 3-phosphate + H2O → a 1-arachidonoyl-2-acyl-sn-glycerol + phosphate  (cytosol)
   Genes: (A_nodosum_M_contig974_19_2) or (A_nodosum_M_contig372_24_1) or (A_nodosum_M_contig1190_24_1) or (A_nodosum_M_contig97_66_1 and A_nodosum_M_contig593_2_1 and A_nodosum_M_contig622_10_1) or (A_nodosum_M_contig305_10_1) or (A_nodosum_M_contig227_40_1) or (A_nodosum_M_contig628_34_1) or (A_nodosum_M_contig372_23_1 and A_nodosum_M_contig372_24_1) or (A_nodosum_M_contig97_66_1 and A_nodosum_M_contig593_2_1 and A_nodosum_M_contig622_10_1 and A_nodosum_M_contig305_10_1)

3. RXN-20511
   a 1-arachidonoyl-2-acyl-sn-glycerol + CDP-choline → a 1-arachidonoyl-2-acyl-sn-glycero-3-phosphocholine + CMP + H+  (cytosol)
   Genes: (A_nodosum_M_contig119_42_1) or (A_nodosum_M_contig2041_2_1) or (A_nodosum_M_contig265_7_1)

4. RXN-20547
   H2O + an N-arachidonoyl-2-lysophosphatidylethanolamine → a 2-lysophosphatidate + anandamide + H+  (cytosol)
   Genes: A_nodosum_M_contig257_32_1

5. RXN-20556
   sn-glycero-3-phospho-N-(arachidonoyl)ethanolamine + H2O → anandamide + sn-glycerol 3-phosphate + H+  (cytosol)
   Genes: (A_nodosum_M_contig304_26_1) or (A_nodosum_M_contig1887_16_1) or (A_nodosum_M_contig806_10_2) or (A_nodosum_M_contig4702_1_2 and A_nodosum_M_contig2930_19_1) or (A_nodosum_M_contig6673_4_1 and A_nodosum_M_contig266_15_1 and A_nodosum_M_contig1727_2_1 and A_nodosum_M_contig113_19_1) or (A_nodosum_M_contig425_1_1) or (A_nodosum_M_contig2930_19_1)